Predicted complex DEPDC5-ITFG2-KICS2-KPTN and others
Organism: Homo sapiens
Complex Portal accession: CPX-24709

Components:
DEPDC5 (GATOR1 complex protein DEPDC5, UniProt O75140)
NPRL3 (GATOR1 complex protein NPRL3, UniProt Q12980)
SAMTOR (S-adenosylmethionine sensor upstream of mTORC1, UniProt Q1RMZ1)
SZT2 (KICSTOR complex protein SZT2, UniProt Q5T011)
TMCO4 (Transmembrane and coiled-coil domain-containing protein 4, UniProt Q5TGY1)
NPRL2 (GATOR1 complex protein NPRL2, UniProt Q8WTW4)
ITFG2 (KICSTOR complex protein ITFG2, UniProt Q969R8)
KICS2 (KICSTOR subunit 2, UniProt Q96MD2)
KPTN (KICSTOR complex protein kaptin, UniProt Q9Y664)

hu.MAP: huMAP3_15270.1
Evidence: machine learning method evidence used in automatic assertion (ECO:0008004)